Fructose and mannose metabolism - Rickettsiales endosymbiont of Stachyamoeba lipophora
KEGG pathway ren00051
Organism: Rickettsiales endosymbiont of Stachyamoeba lipophora (Prokaryotes > Bacteria > Alphaproteobacteria > unclassified Rickettsiales)
Projected from a reference pathway through KEGG orthologs, so not all of it need apply to this organism.
Class: Metabolism > Carbohydrate metabolism

GDP-D-Rha biosynthesis, GDP-Man => GDP-D-Rha (module M01018, partly present):
(1) GDP-mannose => GDP-4-dehydro-6-deoxy-D-mannose. Reaction R00888. No gene is listed for this step.
(2) GDP-4-dehydro-6-deoxy-D-mannose <=> GDP-6-deoxy-D-mannose. GDP-6-deoxy-D-mannose + NAD+ <=> GDP-4-dehydro-6-deoxy-D-mannose + NADH + H+ (R03397, EC 1.1.1.281). Catalysed by GDP-4-dehydro-6-deoxy-D-mannose reductase: EF513_04490. Alternatively: GDP-6-deoxy-D-mannose + NADP+ <=> GDP-4-dehydro-6-deoxy-D-mannose + NADPH + H+ (R03399, EC 1.1.1.281). Catalysed by GDP-4-dehydro-6-deoxy-D-mannose reductase: EF513_04490.

Further reactions:
- D-Mannose 6-phosphate <=> D-Mannose 1-phosphate (R01818, EC 5.4.2.8). Catalysed by phosphomannomutase: EF513_07755.
- GDP-4-dehydro-6-deoxy-D-mannose => GDP-L-fucose. GDP-L-fucose + NADP+ <=> GDP-4-dehydro-6-deoxy-D-mannose + NADPH + H+ (R05692, EC 1.1.1.271). Catalysed by GDP-L-fucose synthase: EF513_02815, EF513_02825, EF513_02830.
- D-Fructose 1,6-bisphosphate => D-Fructose 6-phosphate. D-Fructose 1,6-bisphosphate + H2O <=> D-Fructose 6-phosphate + Orthophosphate (R00762, EC 3.1.3.11). Catalysed by fructose-1,6-bisphosphatase II / sedoheptulose-1,7-bisphosphatase: glpX (EF513_02685).
- D-Fructose 1,6-bisphosphate <=> D-Glyceraldehyde 3-phosphate. D-Fructose 1,6-bisphosphate <=> Glycerone phosphate + D-Glyceraldehyde 3-phosphate (R01068, EC 4.1.2.13). Catalysed by fructose-bisphosphate aldolase, class I: EF513_06520.
- D-Glyceraldehyde 3-phosphate <=> Glycerone phosphate (R01015, EC 5.3.1.1). Catalysed by triosephosphate isomerase (TIM): EF513_02765.
- D-Fructose 1-phosphate <=> Glycerone phosphate + D-Glyceraldehyde (R02568, EC 4.1.2.13). Catalysed by fructose-bisphosphate aldolase, class I: EF513_06520.
- D-Allose 6-phosphate <=> D-Allulose 6-phosphate (R09030, EC 5.3.1.6). Catalysed by ribose 5-phosphate isomerase B: EF513_04570.
- L-Fucose => L-Fucono-1,5-lactone. L-Fucose + NAD+ <=> L-Fucono-1,5-lactone + NADH + H+ (R08926, EC 1.1.1.122). Catalysed by D-threo-aldose 1-dehydrogenase: EF513_04295.
